L-isoleucine biosynthesis in Streptomyces griseofuscus

Class: Amino-acid biosynthesis. Proteins placed by automatic annotation (unreviewed entries).

Sub-pathway: 2-oxobutanoate from pyruvate
Step 1 of 3: (R)-citramalate synthase (EC 2.3.3.21). Genes: CQW44_28210 (A0A3R8Q8H2)
  pyruvate + acetyl-CoA + H2O = (3R)-citramalate + CoA + H(+) [RHEA:19045]

Sub-pathway: L-isoleucine from 2-oxobutanoate
Step 1 of 4: acetolactate synthase (EC 2.2.1.6). Genes: CQW44_28305 (A0A1X4GVG5), CQW44_28310 (A0A426S150)
  2 pyruvate + H(+) = (2S)-2-acetolactate + CO2 [RHEA:25249]
Step 2 of 4: ketol-acid reductoisomerase (NADP(+)) (EC 1.1.1.86); ketol-acid reductoisomerase [NAD(P)(+)] (EC 1.1.1.383). Genes: ilvC (CQW44_28300, A0A1X4GVN4)
  (2R)-2,3-dihydroxy-3-methylbutanoate + NADP(+) = (2S)-2-acetolactate + NADPH + H(+) [RHEA:22068]
  (2R,3R)-2,3-dihydroxy-3-methylpentanoate + NADP(+) = (S)-2-ethyl-2-hydroxy-3-oxobutanoate + NADPH + H(+) [RHEA:13493]
Step 3 of 4: dihydroxy-acid dehydratase (EC 4.2.1.9). Genes: ilvD (CQW44_36335, A0A3R8Q6F9)
  (2R)-2,3-dihydroxy-3-methylbutanoate = 3-methyl-2-oxobutanoate + H2O [RHEA:24809]
  (2R,3R)-2,3-dihydroxy-3-methylpentanoate = (S)-3-methyl-2-oxopentanoate + H2O [RHEA:27694]
Step 4 of 4: branched-chain-amino-acid transaminase (EC 2.6.1.42). Genes: ilvE (CQW44_08845, A0A3R8RHP0)
  L-leucine + 2-oxoglutarate = 4-methyl-2-oxopentanoate + L-glutamate [RHEA:18321]
  L-isoleucine + 2-oxoglutarate = (S)-3-methyl-2-oxopentanoate + L-glutamate [RHEA:24801]
  L-valine + 2-oxoglutarate = 3-methyl-2-oxobutanoate + L-glutamate [RHEA:24813]
Step 4 of 4: branched-chain-amino-acid transaminase (EC 2.6.1.42). Genes: CQW44_28250 (A0A3R8Q761)
  L-isoleucine + 2-oxoglutarate = (S)-3-methyl-2-oxopentanoate + L-glutamate [RHEA:24801]
  L-valine + 2-oxoglutarate = 3-methyl-2-oxobutanoate + L-glutamate [RHEA:24813]
  L-leucine + 2-oxoglutarate = 4-methyl-2-oxopentanoate + L-glutamate [RHEA:18321]
